Riboflavin biosynthesis in Desulfosporosinus metallidurans

Class: Cofactor biosynthesis. Proteins placed by automatic annotation (unreviewed entries).

Sub-pathway: 2-hydroxy-3-oxobutyl phosphate from D-ribulose 5-phosphate
Step 1 of 1: 3,4-dihydroxy-2-butanone-4-phosphate synthase (EC 4.1.99.12); GTP cyclohydrolase II (EC 3.5.4.25). Genes: ribBA (DSOL_0326, A0A1Q8R1Z0)
  D-ribulose 5-phosphate = (2S)-2-hydroxy-3-oxobutyl phosphate + formate + H(+) [RHEA:18457]
  GTP + 4 H2O = 2,5-diamino-6-hydroxy-4-(5-phosphoribosylamino)-pyrimidine + formate + 2 phosphate + 3 H(+) [RHEA:23704]

Sub-pathway: 5-amino-6-(D-ribitylamino)uracil from GTP
Step 2 of 4: diaminohydroxyphosphoribosylaminopyrimidine deaminase (EC 3.5.4.26); 5-amino-6-(5-phosphoribosylamino)uracil reductase (EC 1.1.1.193). Genes: DSOL_0324 (A0A1Q8R1Z8)
  2,5-diamino-6-hydroxy-4-(5-phosphoribosylamino)-pyrimidine + H2O + H(+) = 5-amino-6-(5-phospho-D-ribosylamino)uracil + NH4(+) [RHEA:21868]
  5-amino-6-(5-phospho-D-ribitylamino)uracil + NADP(+) = 5-amino-6-(5-phospho-D-ribosylamino)uracil + NADPH + H(+) [RHEA:17845]

Sub-pathway: riboflavin from 2-hydroxy-3-oxobutyl phosphate and 5-amino-6-(D-ribitylamino)uracil
Step 1 of 2: 6,7-dimethyl-8-ribityllumazine synthase (EC 2.5.1.78). Genes: ribH (DSOL_0327, A0A1Q8R1Z5)
  (2S)-2-hydroxy-3-oxobutyl phosphate + 5-amino-6-(D-ribitylamino)uracil = 6,7-dimethyl-8-(1-D-ribityl)lumazine + phosphate + 2 H2O + H(+) [RHEA:26152]
